Organism: Arabidopsis thaliana
Source: MapMan bin assignment (MapMan store resource 532)

S8-class protease (subtilisin) families (52):
- SBT1.3 (subtilase 1.3)
- AT4G20430 (Subtilase family protein)
- SBT5.4 (Subtilase family protein)
- AT3G46840 (Subtilase family protein)
- AT5G03620 (Subtilisin-like serine endopeptidase family protein)
- AT5G58830 (Subtilisin-like serine endopeptidase family protein)
- AT4G10520 (Subtilase family protein)
- AT3G14240 (Subtilase family protein)
- SLP2
- AT4G10540 (Subtilase family protein)
- AT4G15040 (Subtilisin-like serine endopeptidase family protein)
- AT5G59130 (Subtilase family protein)
- UNE17 (Subtilisin-like serine endopeptidase family protein)
- AT4G30020 (PA-domain containing subtilase family protein)
- AT4G10550 (Subtilase family protein)
- AT4G10530 (Subtilase family protein)
- AT1G66220 (Subtilase family protein)
- AT5G44530 (Subtilase family protein)
- ALE1 (PA-domain containing subtilase family protein)
- SLP3 (subtilisin-like serine protease 3)
- AT5G58820 (Subtilisin-like serine endopeptidase family protein)
- AT1G20150 (Subtilisin-like serine endopeptidase family protein)
- SBT3.12 (subtilase 3.12)
- AT5G59100 (Subtilisin-like serine endopeptidase family protein)
- XSP1 (xylem serine peptidase 1)
- AT3G46850 (Subtilase family protein)
- ATSBT5.2 (Subtilisin-like serine endopeptidase family protein)
- ARA12 (Subtilase family protein)
- S1P (SITE-1 protease)
- AT1G30600 (Subtilase family protein)
- AT5G11940 (Subtilase family protein)
- AT4G21323 (Subtilase family protein)
- AT3G14067 (Subtilase family protein)
- SDD1 (Subtilase family protein)
- SBT3.5 (Subtilase family protein)
- AT4G10510 (Subtilase family protein)
- AT5G67090 (Subtilisin-like serine endopeptidase family protein)
- AT1G32950 (Subtilase family protein)
- SBT4.12 (subtilase 4.12)
- AT2G39850 (Subtilisin-like serine endopeptidase family protein)
- AT5G45650 (subtilase family protein)
- AIR3 (Subtilisin-like serine endopeptidase family protein)
- AT1G32970 (Subtilisin-like serine endopeptidase family protein)
- SBTI1.1 (subtilase family protein)
- AT5G58840 (Subtilase family protein)
- TPP2 (tripeptidyl peptidase ii)
- AT2G05920 (Subtilase family protein)
- SBT4.13 (subtilase 4.13)
- SBT3.3 (Subtilase family protein)
- AT5G45640 (Subtilisin-like serine endopeptidase family protein)
- AT1G66210 (Subtilisin-like serine endopeptidase family protein)
- AT5G59190 (subtilase family protein)

S9-class plastidial glutamyl (1):
- AT2G47390 (Prolyl oligopeptidase family protein)

S33-class prolyl aminopeptidase families (2):
AT3G61540 PIP

S10-class carboxypeptidase (28):
BRS1, scpl22, scpl23, scpl25, scpl26, SCPL27, scpl28, scpl29, scpl30, scpl31, SCPL32, scpl33, SCPL34, scpl35, scpl36, scpl37, scpl38, scpl39, scpl40, scpl41, scpl42, SCPL43, scpl44, SCPL45, scpl46,
scpl47, scpl48, SCPL49

S1-class protease (16):
DEG1 DEG10 DEG11 DEG12 DEG13 DEG14 DEG15 DEG16 DEG2 DEG3 DEG4 DEG5 DEG6 DEG7 DEG8 DEG9

S16-class protease (9):
LON4, AT1G35340, AT2G25740, LON2, AT1G19740, AT1G75460, AT1G18660, LON1, LON3

S49-class plastidial protease (1):
SPPA

S54-class protease (RBL)) (20):
AT1G74130 AT1G74140 AT2G41160 AT3G07950 AT3G56740 AT5G25640 AT5G38510 KOM RBL1 RBL10 RBL12 RBL13 RBL14 RBL15 RBL2 RBL3 RBL4 RBL5 RBL6 RBL7

S28-class carboxypeptidase (7):
AT2G24280, AT3G28680, AT4G36190, AT4G36195, AT5G22860, AT5G65760, EDA2

Mitochondrion protease complex (4):
CLP2, AT1G33360, CLPX, AT5G49840

Chloroplast protease complex (15):
- AT2G03390 (uvrB/uvrC motif-containing protein)
- CLPP6 (CLP protease proteolytic subunit 6)
- clpP (ATP-dependent Clp protease proteolytic subunit)
- CLPP4 (CLP protease P4)
- AT4G25370 (Double Clp-N motif protein)
- AT4G12060 (Double Clp-N motif protein)
- AT1G09130 (ATP-dependent caseinolytic (Clp) protease/crotonase family protein)
- CLPP3 (CLP protease proteolytic subunit 3)
- HSP93-III (Clp ATPase)
- CLPR1 (CLP protease proteolytic subunit 1)
- ERD1 (Clp ATPase)
- CLPP5 (nuclear encoded CLP protease 5)
- CLPR4 (CLP protease R subunit 4)
- CLPC1 (CLPC homologue 1)
- AT1G68660 (Ribosomal protein L12/ ATP-dependent Clp protease adaptor protein ClpS family protein)

MapMan bin: Protein homeostasis > proteolysis > serine-type peptidase activities
Identifier: 19.4.2
Parent bin: Protein homeostasis > proteolysis
Child terms with annotated genes: Protein homeostasis > proteolysis > serine-type peptidase activities > S8-class protease (subtilisin) families (52); Protein homeostasis > proteolysis > serine-type peptidase activities > S9-class plastidial glutamyl peptidase (CGEP) (1); Protein homeostasis > proteolysis > serine-type peptidase activities > S33-class prolyl aminopeptidase families (2); Protein homeostasis > proteolysis > serine-type peptidase activities > S10-class serine carboxypeptidase (SCPL) (28); Protein homeostasis > proteolysis > serine-type peptidase activities > S1-class protease (Deg) (16); Protein homeostasis > proteolysis > serine-type peptidase activities > S16-class protease (LON) (9); Protein homeostasis > proteolysis > serine-type peptidase activities > S49-class plastidial protease (SppA) (1); Protein homeostasis > proteolysis > serine-type peptidase activities > S54-class protease (RBL)) (20); Protein homeostasis > proteolysis > serine-type peptidase activities > S28-class serine carboxypeptidase (7); Protein homeostasis > proteolysis > serine-type peptidase activities > mitochondrion Clp-type protease complex (4); Protein homeostasis > proteolysis > serine-type peptidase activities > chloroplast Clp-type protease complex (15)
